A KEGG organism pathway
Organism: Candidatus Methylopumilus rimovensis (Prokaryotes > Bacteria > Betaproteobacteria > Methylopumilus)
Genes are placed on KEGG's reference pathway by orthology. The organism may not use every step.
Only part of this genome's gene assignments is listed here.

## Reactions
L-Tyrosine <=> 3-(4-Hydroxyphenyl)pyruvate. L-Tyrosine + 2-Oxoglutarate <=> 3-(4-Hydroxyphenyl)pyruvate + L-Glutamate (R00734, EC 2.6.1.9). Catalysed by histidinol-phosphate aminotransferase: FIT61_05980.

Name of this pathway: Novobiocin biosynthesis - Candidatus Methylopumilus rimovensis
KEGG pathway mrk00401
Class: Metabolism > Biosynthesis of other secondary metabolites
